MapMan bin: RNA processing > organelle machinery > pre-mRNA splicing > plastidial RNA splicing > group-II intron splicing > splicing factor (WSL4)
Species: Brassica oleracea
Database: MapMan bin assignment (PLAZA 5.0)
Identifier: 16.11.4.1.1.11
Parent bin: RNA processing > organelle machinery > pre-mRNA splicing > plastidial RNA splicing > group-II intron splicing

Genes assigned to this bin (1):
- BolC5t29554H
